L-threonine biosynthesis in Hyphomonas chukchiensis

Class: Amino-acid biosynthesis. Proteins placed by automatic annotation (unreviewed entries).

Sub-pathway: L-threonine from L-aspartate
Step 1 of 5: aspartate kinase (EC 2.7.2.4). Genes: HY30_14610 (A0A062UQV7)
  L-aspartate + ATP = 4-phospho-L-aspartate + ADP [RHEA:23776]
Step 2 of 5: aspartate-semialdehyde dehydrogenase (EC 1.2.1.11). Genes: asd (HY30_13485, A0A062URI2)
  L-aspartate 4-semialdehyde + phosphate + NADP(+) = 4-phospho-L-aspartate + NADPH + H(+) [RHEA:24284]
Step 4 of 5: homoserine kinase (EC 2.7.1.39). Genes: thrB (HY30_10890, A0A062U5A2)
  L-homoserine + ATP = O-phospho-L-homoserine + ADP + H(+) [RHEA:13985]
Step 5 of 5: threonine synthase (EC 4.2.3.1). Genes: HY30_11250 (A0A062TZQ6)
  O-phospho-L-homoserine + H2O = L-threonine + phosphate [RHEA:10840]

Not placed at a step:
Other members. Genes: HY30_07580 (A0A062UEH3)
